# Lipoic acid metabolism - Luteibacter rhizovicinus DSM 16549
KEGG pathway lrz00785
Organism: Luteibacter rhizovicinus DSM 16549 (Prokaryotes > Bacteria > other Gammaproteobacteria > Luteibacter)
Genes are placed on KEGG's reference pathway by orthology. The organism may not use every step.
Class: Metabolism > Metabolism of cofactors and vitamins

Pyruvate oxidation, pyruvate => acetyl-CoA (module M00307, complete in this genome):
1) Pyruvate + Thiamin diphosphate => 2-(alpha-Hydroxyethyl)thiamine diphosphate. Pyruvate + Thiamin diphosphate <=> 2-(alpha-Hydroxyethyl)thiamine diphosphate + CO2 (R00014, EC 1.2.4.1). Catalysed by pyruvate dehydrogenase E1 component: BJI69_05030.
2) 2-(alpha-Hydroxyethyl)thiamine diphosphate + Enzyme N6-(lipoyl)lysine <=> [Dihydrolipoyllysine-residue acetyltransferase] S-acetyldihydrolipoyllysine + Thiamin diphosphate (R03270, EC 1.2.4.1). Catalysed by pyruvate dehydrogenase E1 component: BJI69_05030.
3) [Dihydrolipoyllysine-residue acetyltransferase] S-acetyldihydrolipoyllysine => Acetyl-CoA + Enzyme N6-(dihydrolipoyl)lysine. Acetyl-CoA + Enzyme N6-(dihydrolipoyl)lysine <=> CoA + [Dihydrolipoyllysine-residue acetyltransferase] S-acetyldihydrolipoyllysine (R02569, EC 2.3.1.12). Catalysed by pyruvate dehydrogenase E2 component (dihydrolipoyllysine-residue acetyltransferase): BJI69_10200.
- Alternative to steps 1-3: Pyruvate => Acetyl-CoA. Pyruvate + CoA + NAD+ <=> Acetyl-CoA + CO2 + NADH + H+ (R00209, EC 1.2.1.104). Catalysed by pyruvate dehydrogenase E1 component: BJI69_05030; dihydrolipoyl dehydrogenase: BJI69_10205, BJI69_21165; pyruvate dehydrogenase E2 component (dihydrolipoyllysine-residue acetyltransferase): BJI69_10200.
4) Enzyme N6-(dihydrolipoyl)lysine <=> Enzyme N6-(lipoyl)lysine. Enzyme N6-(dihydrolipoyl)lysine + NAD+ <=> Enzyme N6-(lipoyl)lysine + NADH + H+ (R07618, EC 1.8.1.4). Catalysed by dihydrolipoyl dehydrogenase: BJI69_10205, BJI69_21165.

Lipoic acid biosynthesis, plants and bacteria, octanoyl-ACP => dihydrolipoyl-E2/H (module M00881, complete in this genome):
1) Octanoyl-[acp] => [Lipoyl-carrier protein E2]-N6-octanoyl-L-lysine. Octanoyl-[acp] + Lipoyl-carrier protein E2 <=> [Lipoyl-carrier protein E2]-N6-octanoyl-L-lysine + Acyl-carrier protein (R12427, EC 2.3.1.181). Catalysed by lipoyl(octanoyl) transferase: BJI69_10180.
2) [Lipoyl-carrier protein E2]-N6-octanoyl-L-lysine => Enzyme N6-(dihydrolipoyl)lysine. [Lipoyl-carrier protein E2]-N6-octanoyl-L-lysine + [Fe-S] cluster scaffold protein carrying a [4Fe-4S]2+ cluster + 2 S-Adenosyl-L-methionine + 2 Reduced [2Fe-2S] ferredoxin + 8 H+ <=> Enzyme N6-(dihydrolipoyl)lysine + [Fe-S] cluster scaffold protein + 2 Hydrogen sulfide + 4 Fe2+ + 2 L-Methionine + 2 5'-Deoxyadenosine + 2 Oxidized [2Fe-2S] ferredoxin (R12423, EC 2.8.1.8). Catalysed by lipoyl synthase: BJI69_10185.
3) From the substrate of step 1: Octanoyl-[acp] => [Glycine cleavage system H]-N6-octanoyl-L-lysine. Octanoyl-[acp] + Glycine cleavage system H <=> [Glycine cleavage system H]-N6-octanoyl-L-lysine + Acyl-carrier protein (R12428, EC 2.3.1.181). Catalysed by lipoyl(octanoyl) transferase: BJI69_10180.
4) [Glycine cleavage system H]-N6-octanoyl-L-lysine => Dihydrolipoylprotein. [Glycine cleavage system H]-N6-octanoyl-L-lysine + [Fe-S] cluster scaffold protein carrying a [4Fe-4S]2+ cluster + 2 S-Adenosyl-L-methionine + 2 Reduced [2Fe-2S] ferredoxin + 8 H+ <=> Dihydrolipoylprotein + [Fe-S] cluster scaffold protein + 2 Hydrogen sulfide + 4 Fe2+ + 2 L-Methionine + 2 5'-Deoxyadenosine + 2 Oxidized [2Fe-2S] ferredoxin (R12424, EC 2.8.1.8). Catalysed by lipoyl synthase: BJI69_10185.

Glycine cleavage system (module M00621, complete in this genome):
1) Glycine + Lipoylprotein <=> [Protein]-S8-aminomethyldihydrolipoyllysine + CO2 (R03425, EC 1.4.4.2). Catalysed by glycine cleavage system P protein (glycine dehydrogenase): BJI69_15035.
2) [Protein]-S8-aminomethyldihydrolipoyllysine + Tetrahydrofolate <=> Dihydrolipoylprotein + 5,10-Methylenetetrahydrofolate + Ammonia (R04125, EC 2.1.2.10). Catalysed by glycine cleavage system T protein (aminomethyltransferase): gcvT (BJI69_11475).
3) Dihydrolipoylprotein <=> Lipoylprotein. Dihydrolipoylprotein + NAD+ <=> Lipoylprotein + NADH + H+ (R03815, EC 1.8.1.4). Catalysed by dihydrolipoyl dehydrogenase: BJI69_10205, BJI69_21165.
4) From the substrate of step 2: Glycine + Tetrahydrofolate => Ammonia + 5,10-Methylenetetrahydrofolate. Glycine + Tetrahydrofolate + NAD+ <=> 5,10-Methylenetetrahydrofolate + Ammonia + CO2 + NADH + H+ (R01221, EC 1.4.1.27). Catalysed by glycine cleavage system P protein (glycine dehydrogenase): BJI69_15035; dihydrolipoyl dehydrogenase: BJI69_10205, BJI69_21165; glycine cleavage system T protein (aminomethyltransferase): gcvT; glycine cleavage system H protein: BJI69_11485.

Further reactions:
- Links Enzyme N6-(dihydrolipoyl)lysine + 2-Methylpropanoyl-CoA and [Dihydrolipoyllysine-residue (2-methylpropanoyl)transferase] S-(2-methylpropanoyl)dihydrolipoyllysine. 2-Methylpropanoyl-CoA + Enzyme N6-(dihydrolipoyl)lysine <=> CoA + [Dihydrolipoyllysine-residue (2-methylpropanoyl)transferase] S-(2-methylpropanoyl)dihydrolipoyllysine (R02662, EC 2.3.1.168). Catalysed by 2-oxoisovalerate dehydrogenase E2 component (dihydrolipoyl transacylase): BJI69_11145.
- Links Enzyme N6-(dihydrolipoyl)lysine + (S)-2-Methylbutanoyl-CoA and [Dihydrolipoyllysine-residue (2-methylpropanoyl)transferase] S-(2-methylbutanoyl)dihydrolipoyllysine. (S)-2-Methylbutanoyl-CoA + Enzyme N6-(dihydrolipoyl)lysine <=> CoA + [Dihydrolipoyllysine-residue (2-methylpropanoyl)transferase] S-(2-methylbutanoyl)dihydrolipoyllysine (R03174, EC 2.3.1.168). Catalysed by 2-oxoisovalerate dehydrogenase E2 component (dihydrolipoyl transacylase): BJI69_11145.
- Links Enzyme N6-(dihydrolipoyl)lysine + 3-Methylbutanoyl-CoA and [Dihydrolipoyllysine-residue (2-methylpropanoyl)transferase] S-(3-methylbutanoyl)dihydrolipoyllysine. 3-Methylbutanoyl-CoA + Enzyme N6-(dihydrolipoyl)lysine <=> CoA + [Dihydrolipoyllysine-residue (2-methylpropanoyl)transferase] S-(3-methylbutanoyl)dihydrolipoyllysine (R04097, EC 2.3.1.168). Catalysed by 2-oxoisovalerate dehydrogenase E2 component (dihydrolipoyl transacylase): BJI69_11145.
- 2-Oxoglutarate + Thiamin diphosphate => 3-Carboxy-1-hydroxypropyl-ThPP. 2-Oxoglutarate + Thiamin diphosphate <=> 3-Carboxy-1-hydroxypropyl-ThPP + CO2 (R00621, EC 1.2.4.2). Catalysed by 2-oxoglutarate dehydrogenase E1 component: BJI69_21155.
- 3-Carboxy-1-hydroxypropyl-ThPP + Enzyme N6-(lipoyl)lysine <=> [Dihydrolipoyllysine-residue succinyltransferase] S-succinyldihydrolipoyllysine + Thiamin diphosphate (R03316, EC 1.2.4.2). Catalysed by 2-oxoglutarate dehydrogenase E1 component: BJI69_21155.
- Links Thiamin diphosphate + 3-Methyl-2-oxobutanoic acid and 2-Methyl-1-hydroxypropyl-ThPP. 3-Methyl-2-oxobutanoic acid + Thiamin diphosphate <=> 2-Methyl-1-hydroxypropyl-ThPP + CO2 (R07599, EC 1.2.4.4). Catalysed by 2-oxoisovalerate dehydrogenase E1 component subunit alpha: BJI69_11155; 2-oxoisovalerate dehydrogenase E1 component subunit beta: BJI69_11150; 2-oxoisovalerate dehydrogenase E1 component: BJI69_01295.
- Links 2-Methyl-1-hydroxypropyl-ThPP + Enzyme N6-(lipoyl)lysine and Thiamin diphosphate + [Dihydrolipoyllysine-residue (2-methylpropanoyl)transferase] S-(2-methylpropanoyl)dihydrolipoyllysine. 2-Methyl-1-hydroxypropyl-ThPP + Enzyme N6-(lipoyl)lysine <=> [Dihydrolipoyllysine-residue (2-methylpropanoyl)transferase] S-(2-methylpropanoyl)dihydrolipoyllysine + Thiamin diphosphate (R07600, EC 1.2.4.4). Catalysed by 2-oxoisovalerate dehydrogenase E1 component subunit alpha: BJI69_11155; 2-oxoisovalerate dehydrogenase E1 component subunit beta: BJI69_11150; 2-oxoisovalerate dehydrogenase E1 component: BJI69_01295.
- Links Thiamin diphosphate + 4-Methyl-2-oxopentanoate and 3-Methyl-1-hydroxybutyl-ThPP. 4-Methyl-2-oxopentanoate + Thiamin diphosphate <=> 3-Methyl-1-hydroxybutyl-ThPP + CO2 (R07601, EC 1.2.4.4). Catalysed by 2-oxoisovalerate dehydrogenase E1 component subunit alpha: BJI69_11155; 2-oxoisovalerate dehydrogenase E1 component subunit beta: BJI69_11150; 2-oxoisovalerate dehydrogenase E1 component: BJI69_01295.
- Links 3-Methyl-1-hydroxybutyl-ThPP + Enzyme N6-(lipoyl)lysine and Thiamin diphosphate + [Dihydrolipoyllysine-residue (2-methylpropanoyl)transferase] S-(3-methylbutanoyl)dihydrolipoyllysine. 3-Methyl-1-hydroxybutyl-ThPP + Enzyme N6-(lipoyl)lysine <=> [Dihydrolipoyllysine-residue (2-methylpropanoyl)transferase] S-(3-methylbutanoyl)dihydrolipoyllysine + Thiamin diphosphate (R07602, EC 1.2.4.4). Catalysed by 2-oxoisovalerate dehydrogenase E1 component subunit alpha: BJI69_11155; 2-oxoisovalerate dehydrogenase E1 component subunit beta: BJI69_11150; 2-oxoisovalerate dehydrogenase E1 component: BJI69_01295.
- Links Thiamin diphosphate + (S)-3-Methyl-2-oxopentanoic acid and 2-Methyl-1-hydroxybutyl-ThPP. (S)-3-Methyl-2-oxopentanoic acid + Thiamin diphosphate <=> 2-Methyl-1-hydroxybutyl-ThPP + CO2 (R07603, EC 1.2.4.4). Catalysed by 2-oxoisovalerate dehydrogenase E1 component subunit alpha: BJI69_11155; 2-oxoisovalerate dehydrogenase E1 component subunit beta: BJI69_11150; 2-oxoisovalerate dehydrogenase E1 component: BJI69_01295.
- Links 2-Methyl-1-hydroxybutyl-ThPP + Enzyme N6-(lipoyl)lysine and Thiamin diphosphate + [Dihydrolipoyllysine-residue (2-methylpropanoyl)transferase] S-(2-methylbutanoyl)dihydrolipoyllysine. 2-Methyl-1-hydroxybutyl-ThPP + Enzyme N6-(lipoyl)lysine <=> [Dihydrolipoyllysine-residue (2-methylpropanoyl)transferase] S-(2-methylbutanoyl)dihydrolipoyllysine + Thiamin diphosphate (R07604, EC 1.2.4.4). Catalysed by 2-oxoisovalerate dehydrogenase E1 component subunit alpha: BJI69_11155; 2-oxoisovalerate dehydrogenase E1 component subunit beta: BJI69_11150; 2-oxoisovalerate dehydrogenase E1 component: BJI69_01295.
- [Dihydrolipoyllysine-residue succinyltransferase] S-glutaryldihydrolipoyllysine => Enzyme N6-(dihydrolipoyl)lysine + Glutaryl-CoA. Glutaryl-CoA + Enzyme N6-(dihydrolipoyl)lysine <=> CoA + [Dihydrolipoyllysine-residue succinyltransferase] S-glutaryldihydrolipoyllysine (R02571, EC 2.3.1.61). Catalysed by 2-oxoglutarate dehydrogenase E2 component (dihydrolipoamide succinyltransferase): BJI69_21160.
- [Dihydrolipoyllysine-residue succinyltransferase] S-succinyldihydrolipoyllysine => Succinyl-CoA + Enzyme N6-(dihydrolipoyl)lysine. Succinyl-CoA + Enzyme N6-(dihydrolipoyl)lysine <=> CoA + [Dihydrolipoyllysine-residue succinyltransferase] S-succinyldihydrolipoyllysine (R02570, EC 2.3.1.61). Catalysed by 2-oxoglutarate dehydrogenase E2 component (dihydrolipoamide succinyltransferase): BJI69_21160.

Modules complete in this genome:
- Glycine cleavage system (M00621)
- Pyruvate oxidation, pyruvate => acetyl-CoA (M00307)
- Lipoic acid biosynthesis, plants and bacteria, octanoyl-ACP => dihydrolipoyl-E2/H (M00881)
